Organism: Hordeum vulgare
Source: PlantRegMap
Method: promoter scan with the factor's binding motif, no further support

Genes with the motif in their promoter (173):
MLOC_10078, MLOC_10300, MLOC_10313, MLOC_10609, MLOC_10851, MLOC_11268, MLOC_11389, MLOC_11487, MLOC_11854, MLOC_12142, MLOC_12810, MLOC_13039, MLOC_13496, MLOC_13836, MLOC_14121, MLOC_14146, MLOC_14558, MLOC_15299, MLOC_15631, MLOC_16652, MLOC_17238, MLOC_17717, MLOC_17820, MLOC_18152, MLOC_18532,
MLOC_1982, MLOC_20994, MLOC_21573, MLOC_21602, MLOC_21734, MLOC_21736, MLOC_21916, MLOC_22183, MLOC_22248, MLOC_22816, MLOC_22869, MLOC_23044, MLOC_2422, MLOC_25412, MLOC_25818, MLOC_27539, MLOC_28816, MLOC_30358, MLOC_3122, MLOC_31956, MLOC_32384, MLOC_34816, MLOC_36390, MLOC_36558, MLOC_36947,
MLOC_37205, MLOC_3799, MLOC_3806, MLOC_3839, MLOC_38413, MLOC_38479, MLOC_38517, MLOC_38691, MLOC_39644, MLOC_4067, MLOC_4083, MLOC_41010, MLOC_4149, MLOC_43812, MLOC_45126, MLOC_45241, MLOC_4570, MLOC_47903, MLOC_48372, MLOC_49966, MLOC_51028, MLOC_51359, MLOC_51923, MLOC_52221, MLOC_52499,
MLOC_52928, MLOC_53016, MLOC_53482, MLOC_53700, MLOC_53810, MLOC_53943, MLOC_54206, MLOC_54740, MLOC_54934, MLOC_5515, MLOC_55657, MLOC_55837, MLOC_5608, MLOC_56088, MLOC_56148, MLOC_56713, MLOC_57260, MLOC_57279, MLOC_5735, MLOC_5739, MLOC_57576, MLOC_57653, MLOC_5772, MLOC_57759, MLOC_58221,
MLOC_58483, MLOC_5891, MLOC_59072, MLOC_59162, MLOC_60459, MLOC_60542, MLOC_60553, MLOC_60685, MLOC_60987, MLOC_61124, MLOC_61466, MLOC_61937, MLOC_62114, MLOC_62165, MLOC_62475, MLOC_62720, MLOC_62888, MLOC_63144, MLOC_63183, MLOC_63231, MLOC_63252, MLOC_63259, MLOC_63607, MLOC_63682, MLOC_63892,
MLOC_64131, MLOC_64195, MLOC_64300, MLOC_64399, MLOC_64658, MLOC_65152, MLOC_65250, MLOC_65342, MLOC_66148, MLOC_66250, MLOC_66335, MLOC_66555, MLOC_66560, MLOC_66650, MLOC_67023, MLOC_68421, MLOC_6850, MLOC_69265, MLOC_69938, MLOC_70041, MLOC_7012, MLOC_71024, MLOC_71455, MLOC_71592, MLOC_71624,
MLOC_71739, MLOC_71931, MLOC_72119, MLOC_72158, MLOC_7220, MLOC_72316, MLOC_72474, MLOC_72634, MLOC_73916, MLOC_749, MLOC_74942, MLOC_75101, MLOC_75215, MLOC_75387, MLOC_75464, MLOC_7746, MLOC_78576, MLOC_78591, MLOC_78993, MLOC_80268, MLOC_81869, MLOC_81975, MLOC_8944

Regulon: MLOC_56103 targets
